Organism: Drepanopeziza brunnea f. sp. 'multigermtubi' MB_m1. Proteins placed by automatic annotation (unreviewed entries).

Member: succinate-semialdehyde dehydrogenase (NAD(+)) (EC 1.2.1.24); succinate-semialdehyde dehydrogenase [NAD(P)(+)] (EC 1.2.1.16); succinate-semialdehyde dehydrogenase (NADP(+)) (EC 1.2.1.79). Genes: MBM_09473 (K1XIX3)
  succinate semialdehyde + NAD(+) + H2O = succinate + NADH + 2 H(+) [RHEA:13217]
  succinate semialdehyde + NADP(+) + H2O = succinate + NADPH + 2 H(+) [RHEA:13213]

Pathway: 4-aminobutanoate degradation (amino-acid degradation) in Drepanopeziza brunnea f. sp. 'multigermtubi' MB_m1.
